One subsystem of EMBL GEMs Maribacter arcticus DSM 23546, a genome-scale metabolic model of Maribacter arcticus DSM 23546: 3 reactions and 3 genes.
The model file names no subsystems; reactions are grouped by the subsystem or pathway that their identifiers have in BiGG, VMH, KEGG or MetaCyc, so a group may be only a fragment of its pathway.

1. Beta-glucosidase, EC 3.2.1.74
   H2O + Cellobiose → 2 D-Glucose  (cytosol)
   Genes: WP_079514320.1

2. Alpha glucosidase, EC 3.2.1.20
   H2O + Maltose → 2 D-Glucose  (cytosol)
   Genes: WP_079511135.1

3. Maltose phosphorylase, EC 2.4.1.8
   Maltose + Phosphate → D-Glucose + Beta D Glucose 1 phosphate  (cytosol)
   Genes: WP_079511136.1

Genes: WP_079514320.1, WP_079511135.1, WP_079511136.1

Subsystem: Starch and sucrose metabolism